Organism: Eragrostis curvula
Source: MapMan bin assignment (PLAZA 5.0)

Genes assigned to this bin (2):
- EJB05_50577
- EJB05_05843

MapMan bin: Protein modification > glycosylation > O-linked glycosylation > hydroxyproline O-linked glycosylation > arabinosyltransferase (XEG113)
Identifier: 18.1.2.1.3
Parent bin: Protein modification > glycosylation > O-linked glycosylation > hydroxyproline O-linked glycosylation
